Haecon_GEMv03_fromWorm (haecon-GEM): Terpenoid backbone biosynthesis
Organism: Haemonchus contortus
16 reactions and 13 genes.

1. acetyl-CoA:acetoacetyl-CoA C-acetyltransferase (thioester-hydrolysing, carboxymethyl-forming), EC 2.3.3.10
   acetoacetyl-CoA + acetyl-CoA + H2O -> CoA + H+ + HMG-CoA  (mitochondria)
   Genes: V3C99_015195
   Evidence: PMID 11479731, 11087424, 11108725, 1358203, 7893153

2. (2E,6E)-farnesyl-diphosphate:isopentenyl-diphosphate farnesyltranstransferase (adding 7 isopentenyl units), EC 2.5.1.91
   farnesyl-PP + 7 isopentenyl-pPP -> all-trans-decaprenyl-diphosphate + 7 PPi  (cytosol)
   Genes: V3C99_003476 or V3C99_003487

3. solanesyl-diphosphate:4-hydroxybenzoate nonaprenyltransferase, EC 2.5.1.39
   4-hydroxybenzoate + all-trans-decaprenyl-diphosphate -> 3-decaprenyl-4-hydroxybenzoate + PPi  (mitochondria)
   Genes: V3C99_001347

4. MAR06904, EC 1.14.13.-
   3-decaprenyl-4-hydroxybenzoate + H+ + NADPH + O2 -> 3,4-dihydroxy-5-all-trans-decaprenylbenzoate + H2O + NADP+  (mitochondria)
   Genes: V3C99_015162

5. MAR06905, EC 2.1.1.114
   3,4-dihydroxy-5-all-trans-decaprenylbenzoate + SAM -> 3-methoxy-4-hydroxy-5-all-trans-decaprenylbenzoate + H+ + SAH  (mitochondria)
   Genes: V3C99_008716

6. MAR06906, EC 4.1.1.-
   3-methoxy-4-hydroxy-5-all-trans-decaprenylbenzoate + H+ -> 2-methoxy-6-(all-trans-decaprenyl)phenol + CO2  (mitochondria)

7. MAR06907, EC 1.14.13.-
   2-methoxy-6-(all-trans-decaprenyl)phenol + H+ + NADPH + O2 -> 2-methoxy-6-all trans-decaprenyl-2-methoxy-1,4-benzoquinol + H2O + NADP+  (mitochondria)
   Genes: V3C99_015162

8. MAR06908, EC 2.1.1.201
   2-methoxy-6-all trans-decaprenyl-2-methoxy-1,4-benzoquinol + SAM -> 6-methoxy-3-methyl-2-all-trans-decaprenyl-1,4-benzoquinol + H+ + SAH  (mitochondria)
   Genes: V3C99_001794

9. MAR06909, EC 1.14.-.-
   6-methoxy-3-methyl-2-all-trans-decaprenyl-1,4-benzoquinol + H+ + NADPH + O2 -> 3-demethylubiquinol-10 + H2O + NADP+  (mitochondria)
   Genes: V3C99_001636

10. MAR06910, EC 2.1.1.64
   3-demethylubiquinol-10 + SAM -> H+ + SAH + ubiquinol  (mitochondria)
   Genes: V3C99_008716

11. MAR07165
   [protein] + cysteine -> [protein]-L-cysteine + H2O  (cytosol)

12. farnesyl-diphosphate:protein-cysteine farnesyltransferase, EC 2.5.1.58
   [protein]-L-cysteine + farnesyl-PP -> PPi + S-farnesyl-protein  (cytosol)
   Genes: V3C99_008457 and V3C99_016668

13. CAAX protease, EC 3.4.22.-
   H2O + S-farnesyl-protein -> [protein C terminal]-S-farnesyl-L-cysteine + protein N terminal  (cytosol)
   Genes: V3C99_003774

14. S-Adenosyl-L-methionine:protein-C-terminal-S-farnesyl-L-cysteine O-methyltransferase, EC 2.1.1.100
   [protein C terminal]-S-farnesyl-L-cysteine + SAM -> [protein C terminal]-S-farnesyl-L-cysteine-methyl ester + SAH  (cytosol)
   Genes: V3C99_005786

15. MAR07169
   [protein C terminal]-S-farnesyl-L-cysteine-methyl ester + H2O -> protein C terminal + S-[(2E,6E)-farnesyl]-L-cysteine methyl ester  (cytosol)

16. MAR20098, EC 2.5.1.87
   farnesyl-PP + 5 isopentenyl-pPP -> 5 PPi + dehydrodolichol-diphosphate  (endoplasmic reticulum)
   Genes: V3C99_004124

Genes: V3C99_015195, V3C99_003476, V3C99_003487, V3C99_001347, V3C99_015162, V3C99_008716, V3C99_001794, V3C99_001636, V3C99_008457, V3C99_016668, V3C99_003774, V3C99_005786, V3C99_004124